Urea cycle in Malurus cyaneus samueli

Class: Nitrogen metabolism. Proteins placed by automatic annotation (unreviewed entries).

Sub-pathway: (N(omega)-L-arginino)succinate from L-aspartate and L-citrulline
Step 1 of 1: argininosuccinate synthase (EC 6.3.4.5). Genes: ENSMCSG00000012513.1 (A0A8C5U7Z2)
  L-citrulline + L-aspartate + ATP = 2-(N(omega)-L-arginino)succinate + AMP + diphosphate + H(+) [RHEA:10932]

Sub-pathway: L-ornithine and urea from L-arginine
Step 1 of 1: arginase (EC 3.5.3.1). Genes: ENSMCSG00000008288.1 (A0A8C5X578)
  L-arginine + H2O = urea + L-ornithine [RHEA:20569]

Not placed at a step:
Other members. Genes: ENSMCSG00000011900.1 (A0A8C5X7P8)
